DTTP biosynthesis in Acipenser ruthenus

Class: Pyrimidine metabolism. Proteins placed by automatic annotation (unreviewed entries).

Member: thymidylate synthase (EC 2.1.1.45). Genes: EOD39_11087 (A0A444UPX4), EOD39_8881 (A0A662YXU0)
  dUMP + (6R)-5,10-methylene-5,6,7,8-tetrahydrofolate = 7,8-dihydrofolate + dTMP [RHEA:12104]
